A KEGG organism pathway
Organism: Candidatus Electrothrix sp. GW3-4 (Prokaryotes > Bacteria > Thermodesulfobacteriota > Electrothrix)
The steps and any description are KEGG's general ones. This genome's genes are matched to them by orthology.
Only part of this genome's gene assignments is listed here.

## Reactions
2-Oxo-3-hydroxy-4-phosphobutanoate <=> O-Phospho-4-hydroxy-L-threonine. O-Phospho-4-hydroxy-L-threonine + 2-Oxoglutarate <=> 2-Oxo-3-hydroxy-4-phosphobutanoate + L-Glutamate (R05085, EC 2.6.1.52). Catalysed by phosphoserine aminotransferase: serC (WGN25_08115).
O-Phospho-4-hydroxy-L-threonine => 2-Amino-3-oxo-4-phosphonooxybutyrate. O-Phospho-4-hydroxy-L-threonine + NAD+ <=> 2-Amino-3-oxo-4-phosphonooxybutyrate + NADH + H+ (R05681, EC 1.1.1.262). Catalysed by 4-hydroxythreonine-4-phosphate dehydrogenase: pdxA (WGN25_02865).
2-Amino-3-oxo-4-phosphonooxybutyrate => 3-Amino-2-oxopropyl phosphate. 2-Amino-3-oxo-4-phosphonooxybutyrate <=> 3-Amino-2-oxopropyl phosphate + CO2 (R07406, EC 1.1.1.262). Catalysed by 4-hydroxythreonine-4-phosphate dehydrogenase: pdxA.
O-Phospho-4-hydroxy-L-threonine => 4-Hydroxy-L-threonine. O-Phospho-4-hydroxy-L-threonine + H2O <=> 4-Hydroxy-L-threonine + Orthophosphate (R05086, EC 4.2.3.1). Catalysed by threonine synthase: thrC (WGN25_14420).

This pathway is Vitamin B6 metabolism - Candidatus Electrothrix sp. GW3-4.
KEGG pathway elgw00750
Class: Metabolism > Metabolism of cofactors and vitamins
